Fructose and mannose metabolism in unclassified Bacteroides (metagenomic species pangenome msp_0721)
Subsystem of Gut microbiome atlas model msp_0721, a genome-scale metabolic model of unclassified Bacteroides (metagenomic species pangenome msp_0721). It holds 15 reactions.
The model file names no subsystems; reactions are grouped by the subsystem or pathway that their identifiers have in BiGG, VMH, KEGG or MetaCyc, so a group may be only a fragment of its pathway.

- NADPH + D-Glucose + H+ -> NADP + Sorbitol in the cytosol. alpha-D-Glucose:NADP+ 1-oxidoreductase (EC 1.1.1.21), no gene assigned.
- FAD + Sorbitol <-> L-Sorbose + FADH2 in the cytosol. D-Sorbitol:(acceptor) 1-oxidoreductase (EC 1.1.99.21), no gene assigned.
- D-mannose-6-phosphate <-> D-Mannose1-phosphate in the cytosol. D-Mannose 6-phosphate 1,6-phosphomutase (EC 5.4.2.8), no gene assigned.
- GTP + D-Mannose1-phosphate <-> PPi + GDP-mannose in the cytosol. GTP:alpha-D-mannose-1-phosphate guanylyltransferase (EC 2.7.7.13), no gene assigned.
- GDP-mannose -> H2O + GDP-4-dehydro-D-rhamnose in the cytosol. GDPmannose 4,6-hydro-lyase (EC 4.2.1.47), no gene assigned.
- NADPH + H+ + GDP-4-dehydro-D-rhamnose -> NADP + GDP-L-fucose in the cytosol. GDP-L-fucose:NADP+ 4-oxidoreductase (3,5-epimerizing) (EC 1.1.1.271), no gene assigned.
- ATP + D-fructose-1-phosphate -> ADP + D-fructose-1,6-bisphosphate in the cytosol. ATP:D-fructose-1-phosphate 6-phosphotransferase (EC 2.7.1.56), no gene assigned.
- L-Fuculose1-phosphate <-> Glycerone-phosphate + L-Lactaldehyde in the cytosol. L-Fuculose-1-phosphate lactaldehyde-lyase (EC 4.1.2.17), no gene assigned.
- L-Rhamnulose 1-phosphate <-> Glycerone-phosphate + L-Lactaldehyde in the cytosol. L-Rhamnulose-1-phosphate lactaldehyde-lyase (EC 4.1.2.19), no gene assigned.
- L-Rhamnose <-> L-Rhamnulose in the cytosol. L-Rhamnose ketol-isomerase (EC 5.3.1.14), no gene assigned.
- ATP + L-Rhamnulose <-> ADP + L-Rhamnulose 1-phosphate in the cytosol. ATP:L-rhamnulose 1-phosphotransferase (EC 2.7.1.5), no gene assigned.
- D-fructose-1-phosphate -> Glycerone-phosphate + D-Glyceraldehyde in the cytosol. D-Fructose 1-phosphate D-glyceraldehyde-3-phosphate-lyase (EC 4.1.2.13), no gene assigned.
- ATP + L-Fucose <-> ADP + L-Fucose 1-phosphate in the cytosol. ATP:6-deoxy-L-galactose 1-phosphotransferase (EC 2.7.1.52), no gene assigned.
- L-Fucose <-> L-Fuculose in the cytosol. L-Fucose ketol-isomerase (EC 5.3.1.25), no gene assigned.
- H+ + D-Mannitol + Protein N-pros-phosphohistidine -> D-mannitol-1-phosphate + Protein histidine in the cytosol. Protein-N(pai)-phosphohistidine:sugar N(pai)-phosphotransferase (EC 2.7.1.69), no gene assigned.